Phenylalanine, tyrosine and tryptophan biosynthesis - Sodalis ligni
KEGG pathway slig00400
Organism: Sodalis ligni (Prokaryotes > Bacteria > Enterobacteria > Sodalis)
Derived from the reference map by orthology, which does not show that the pathway is active here.
Class: Metabolism > Amino acid metabolism

Shikimate pathway, phosphoenolpyruvate + erythrose-4P => chorismate (module M00022, complete in this genome)
(1) Phosphoenolpyruvate + D-Erythrose 4-phosphate => 2-Dehydro-3-deoxy-D-arabino-heptonate 7-phosphate. Phosphoenolpyruvate + D-Erythrose 4-phosphate + H2O <=> 2-Dehydro-3-deoxy-D-arabino-heptonate 7-phosphate + Orthophosphate (R01826, EC 2.5.1.54). Catalysed by 3-deoxy-7-phosphoheptulonate synthase: aroG (GTU79_07780), GTU79_14225, GTU79_16790, GTU79_22325.
(2) 2-Dehydro-3-deoxy-D-arabino-heptonate 7-phosphate => 3-Dehydroquinate. 2-Dehydro-3-deoxy-D-arabino-heptonate 7-phosphate <=> 3-Dehydroquinate + Orthophosphate (R03083, EC 4.2.3.4). Catalysed by 3-dehydroquinate synthase: aroB (GTU79_02270).
(3) 3-Dehydroquinate <=> 3-Dehydroshikimate. 3-Dehydroquinate <=> 3-Dehydroshikimate + H2O (R03084, EC 4.2.1.10). Catalysed by 3-dehydroquinate dehydratase II: aroQ (GTU79_02925).
(4) 3-Dehydroshikimate <=> Shikimate. Shikimate + NADP+ <=> 3-Dehydroshikimate + NADPH + H+ (R02413, EC 1.1.1.25). Catalysed by shikimate dehydrogenase: aroE (GTU79_02760), GTU79_05495.
(5) Shikimate => Shikimate 3-phosphate. ATP + Shikimate <=> ADP + Shikimate 3-phosphate (R02412, EC 2.7.1.71). Catalysed by shikimate kinase: aroK (GTU79_02265), aroL (GTU79_06555).
(6) Shikimate 3-phosphate <=> 5-O-(1-Carboxyvinyl)-3-phosphoshikimate. Phosphoenolpyruvate + Shikimate 3-phosphate <=> Orthophosphate + 5-O-(1-Carboxyvinyl)-3-phosphoshikimate (R03460, EC 2.5.1.19). Catalysed by 3-phosphoshikimate 1-carboxyvinyltransferase: aroA (GTU79_08455).
(7) 5-O-(1-Carboxyvinyl)-3-phosphoshikimate => Chorismate. 5-O-(1-Carboxyvinyl)-3-phosphoshikimate <=> Chorismate + Orthophosphate (R01714, EC 4.2.3.5). Catalysed by chorismate synthase: aroC (GTU79_19305).

Phenylalanine biosynthesis, chorismate => phenylpyruvate => phenylalanine (module M00024, complete in this genome)
(1) Chorismate <=> Prephenate (R01715, EC 5.4.99.5). Catalysed by chorismate mutase: GTU79_21710; chorismate mutase / prephenate dehydratase: pheA (GTU79_22315); chorismate mutase / prephenate dehydrogenase: tyrA (GTU79_22320).
(2) Prephenate => Phenylpyruvate. Prephenate <=> Phenylpyruvate + H2O + CO2 (R01373, EC 4.2.1.51). Catalysed by chorismate mutase / prephenate dehydratase: pheA.
(3) Phenylpyruvate <=> L-Phenylalanine. L-Phenylalanine + 2-Oxoglutarate <=> Phenylpyruvate + L-Glutamate (R00694, EC 2.6.1.1, 2.6.1.57, 2.6.1.9). Catalysed by aspartate aminotransferase: GTU79_04740; aspartate aminotransferase: GTU79_08545; histidinol-phosphate aminotransferase: hisC (GTU79_18215); aromatic-amino-acid transaminase: GTU79_27825.

Tyrosine biosynthesis, chorismate => HPP => tyrosine (module M00025, complete in this genome)
(1) Chorismate <=> Prephenate. Reaction R01715 (GTU79_21710, pheA, tyrA), as in step 1 of module M00024.
(2) Prephenate <=> 3-(4-Hydroxyphenyl)pyruvate. Prephenate + NAD+ <=> 3-(4-Hydroxyphenyl)pyruvate + CO2 + NADH + H+ (R01728, EC 1.3.1.12). Catalysed by chorismate mutase / prephenate dehydrogenase: tyrA.
(3) 3-(4-Hydroxyphenyl)pyruvate <=> L-Tyrosine. L-Tyrosine + 2-Oxoglutarate <=> 3-(4-Hydroxyphenyl)pyruvate + L-Glutamate (R00734, EC 2.6.1.1, 2.6.1.57, 2.6.1.9). Catalysed by aspartate aminotransferase: GTU79_04740; aspartate aminotransferase: GTU79_08545; histidinol-phosphate aminotransferase: hisC; aromatic-amino-acid transaminase: GTU79_27825.

Tryptophan biosynthesis, chorismate => tryptophan (module M00023, partly present)
(1) Chorismate => Anthranilate. Chorismate + Ammonia <=> Anthranilate + Pyruvate + H2O (R00985, EC 4.1.3.27). Catalysed by anthranilate synthase component I: GTU79_15500; anthranilate synthase component II: GTU79_15505. Alternatively: Chorismate + L-Glutamine <=> Anthranilate + Pyruvate + L-Glutamate (R00986, EC 4.1.3.27). Catalysed by anthranilate synthase component I: GTU79_15500; anthranilate synthase component II: GTU79_15505.
(2) Anthranilate <=> N-(5-Phospho-D-ribosyl)anthranilate. N-(5-Phospho-D-ribosyl)anthranilate + Diphosphate <=> Anthranilate + 5-Phospho-alpha-D-ribose 1-diphosphate (R01073, EC 2.4.2.18). Catalysed by anthranilate phosphoribosyltransferase: trpD (GTU79_15510).
(3) N-(5-Phospho-D-ribosyl)anthranilate <=> 1-(2-Carboxyphenylamino)-1-deoxy-D-ribulose 5-phosphate (R03509, EC 5.3.1.24). Catalysed by indole-3-glycerol phosphate synthase / phosphoribosylanthranilate isomerase: trpCF (GTU79_15515).
(4) 1-(2-Carboxyphenylamino)-1-deoxy-D-ribulose 5-phosphate <=> Indoleglycerol phosphate. 1-(2-Carboxyphenylamino)-1-deoxy-D-ribulose 5-phosphate <=> Indoleglycerol phosphate + CO2 + H2O (R03508, EC 4.1.1.48). Catalysed by indole-3-glycerol phosphate synthase / phosphoribosylanthranilate isomerase: trpCF.
(5) Indoleglycerol phosphate <=> L-Tryptophan. L-Serine + Indoleglycerol phosphate <=> L-Tryptophan + D-Glyceraldehyde 3-phosphate + H2O (R02722, EC 4.2.1.20). Catalysed by tryptophan synthase beta chain: trpB (GTU79_15520).

Further reactions
Prephenate => L-Arogenate. Oxaloacetate + L-Arogenate <=> L-Aspartate + Prephenate (R01731, EC 2.6.1.57). Catalysed by aromatic-amino-acid transaminase: GTU79_27825.
L-Arogenate => L-Phenylalanine. L-Arogenate <=> L-Phenylalanine + H2O + CO2 (R00691, EC 4.2.1.51). Catalysed by chorismate mutase / prephenate dehydratase: pheA.
Indoleglycerol phosphate <=> Indole. Indoleglycerol phosphate <=> Indole + D-Glyceraldehyde 3-phosphate (R02340, EC 4.2.1.20). Catalysed by tryptophan synthase beta chain: trpB.
Indole => L-Tryptophan. L-Serine + Indole <=> L-Tryptophan + H2O (R00674, EC 4.2.1.20). Catalysed by tryptophan synthase beta chain: trpB.

Modules complete in this genome
Shikimate pathway, phosphoenolpyruvate + erythrose-4P => chorismate (M00022)
Phenylalanine biosynthesis, chorismate => phenylpyruvate => phenylalanine (M00024)
Tyrosine biosynthesis, chorismate => HPP => tyrosine (M00025)
